A KEGG organism pathway
Organism: Tuwongella immobilis (Prokaryotes > Bacteria > Planctomycetota > Tuwongella)
Genes are placed on KEGG's reference pathway by orthology. The organism may not use every step.
Only part of this genome's gene assignments is listed here.

[Reactions]
Maleic acid <=> Fumarate (R01087, EC 5.2.1.1). Catalysed by maleate isomerase: GMBLW1_46550.
Succinate semialdehyde => Succinate. Succinate semialdehyde + NAD+ + H2O <=> Succinate + NADH + H+ (R00713, EC 1.2.1.16). Catalysed by succinate-semialdehyde dehydrogenase / glutarate-semialdehyde dehydrogenase: GMBLW1_32920.
Succinate semialdehyde => Succinate. Succinate semialdehyde + NADP+ + H2O <=> Succinate + NADPH + H+ (R00714, EC 1.2.1.16, 1.2.1.79). Catalysed by succinate-semialdehyde dehydrogenase / glutarate-semialdehyde dehydrogenase: GMBLW1_32920.
Nicotinate D-ribonucleotide => Nicotinate D-ribonucleoside. Nicotinate D-ribonucleotide + H2O <=> Nicotinate D-ribonucleoside + Orthophosphate (R03346, EC 3.1.3.5). Catalysed by 5'-nucleotidase: GMBLW1_11190.
Nicotinamide D-ribonucleotide => Nicotinamide-beta-riboside. Nicotinamide D-ribonucleotide + H2O <=> Nicotinamide-beta-riboside + Orthophosphate (R02323, EC 3.1.3.5). Catalysed by 5'-nucleotidase: GMBLW1_11190.

Name of this pathway: Nicotinate and nicotinamide metabolism - Tuwongella immobilis
KEGG pathway tim00760
Class: Metabolism > Metabolism of cofactors and vitamins
